One subsystem of 13616 (GEMsforTrophicLevels), a genome-scale metabolic model of Monodelphis domestica: 19 reactions and 11 genes.

1. HMR_3301, EC 1.3.3.6
   linoleoyl-CoA + O2 => H2O2 + trans,cis,cis-2,9,12-octadecatrienoyl-CoA  (peroxisome)
   Genes: ACOX3 or ACOX1
   Evidence: PMID 8973539, 10407780, 11356167

2. HMR_3302, EC 4.2.1.17
   H2O + trans,cis,cis-2,9,12-octadecatrienoyl-CoA => (3S)-3-hydroxylinoleoyl-CoA  (peroxisome)
   Genes: EHHADH and ECI2 and HADHA and ECI1
   Evidence: PMID 9920399, 10407780, 7923814, 9568246

3. HMR_3304, EC 1.1.1.35, 1.1.1.211
   (3S)-3-hydroxylinoleoyl-CoA + NAD+ => 3-oxolinoleoyl-CoA + H+ + NADH  (peroxisome)
   Genes: EHHADH and HSD17B4 and ACAA1
   Evidence: PMID 7846063

4. HMR_3305, EC 2.3.1.16
   3-oxolinoleoyl-CoA + CoA => acetyl-CoA + cis,cis-palmito-7,10-dienoyl-CoA  (peroxisome)
   Genes: MYO5B and ACAA1
   Evidence: PMID 10407780, 9920399, 7923814, 9568246

5. HMR_3306, EC 1.3.3.6
   cis,cis-palmito-7,10-dienoyl-CoA + O2 => H2O2 + trans,cis,cis-2,7,10-hexadecatrienoyl-CoA  (peroxisome)
   Genes: ACOX3 or ACOX1
   Evidence: PMID 8973539, 10407780, 11356167

6. HMR_3307, EC 4.2.1.17
   H2O + trans,cis,cis-2,7,10-hexadecatrienoyl-CoA => (3S)-3-hydroxy-cis,cis-palmito-7,10-dienoyl-CoA  (peroxisome)
   Genes: EHHADH and ECI2 and HADHA and ECI1
   Evidence: PMID 9920399, 9568246, 7923814, 10407780, 7775433

7. HMR_3309, EC 1.1.1.35, 1.1.1.211
   (3S)-3-hydroxy-cis,cis-palmito-7,10-dienoyl-CoA + NAD+ => 3-oxo-cis,cis-7,10-hexadecadienoyl-CoA + H+ + NADH  (peroxisome)
   Genes: EHHADH and HSD17B4 and ACAA1
   Evidence: PMID 10407780, 7775433

8. HMR_3310, EC 2.3.1.16
   3-oxo-cis,cis-7,10-hexadecadienoyl-CoA + CoA => acetyl-CoA + cis,cis-myristo-5,8-dienoyl-CoA  (peroxisome)
   Genes: MYO5B and ACAA1
   Evidence: PMID 10407780, 9568246, 7923814, 9920399, 7775433

9. HMR_3311, EC 1.3.3.6
   cis,cis-myristo-5,8-dienoyl-CoA + O2 => H2O2 + trans-2-cis,cis-5,8-tetradecatrienoyl-CoA  (peroxisome)
   Genes: ACOX3 or ACOX1
   Evidence: PMID 8973539, 10407780, 11356167

10. HMR_3312, EC 4.2.1.17
   H2O + trans-2-cis,cis-5,8-tetradecatrienoyl-CoA => 3(S)-hydroxy-(5Z,8Z)-tetradecadienoyl-CoA  (peroxisome)
   Genes: EHHADH and ECI2 and HADHA and ECI1
   Evidence: PMID 9920399, 10407780, 7923814, 9568246

11. HMR_3314, EC 1.1.1.35, 1.1.1.211
   3(S)-hydroxy-(5Z,8Z)-tetradecadienoyl-CoA + NAD+ => 3-oxo-cis,cis-5,8-tetradecadienoyl-CoA + H+ + NADH  (peroxisome)
   Genes: EHHADH and HSD17B4 and ACAA1
   Evidence: PMID 11451959

12. HMR_3315, EC 2.3.1.16
   3-oxo-cis,cis-5,8-tetradecadienoyl-CoA + CoA => acetyl-CoA + cis,cis-3,6-dodecadienoyl-CoA  (peroxisome)
   Genes: MYO5B and ACAA1
   Evidence: PMID 10407780, 9920399, 7923814, 9568246

13. HMR_3316, EC 5.3.3.8
   cis,cis-3,6-dodecadienoyl-CoA => trans,cis-lauro-2,6-dienoyl-CoA  (peroxisome)
   Genes: EHHADH and ECI2 and HADHA and ECI1
   Evidence: PMID 10407780

14. HMR_3317, EC 4.2.1.17
   H2O + trans,cis-lauro-2,6-dienoyl-CoA => (3S)-3-hydroxydodec-cis-6-enoyl-CoA  (peroxisome)
   Genes: EHHADH and ECI2 and HADHA and ECI1
   Evidence: PMID 9920399, 10407780, 7923814, 9568246

15. HMR_3319, EC 1.1.1.35, 1.1.1.211
   (3S)-3-hydroxydodec-cis-6-enoyl-CoA + NAD+ => 3-oxolaur-6-cis-enoyl-CoA + H+ + NADH  (peroxisome)
   Genes: EHHADH and HSD17B4 and ACAA1

16. HMR_3320, EC 2.3.1.16
   3-oxolaur-6-cis-enoyl-CoA + CoA => 4-cis-decenoyl-CoA + acetyl-CoA  (peroxisome)
   Genes: MYO5B and ACAA1
   Evidence: PMID 7923814, 9920399, 10407780, 9568246

17. Acyl Coenzyme A Oxidase, EC 1.3.3.6
   4-cis-decenoyl-CoA => 2-trans-4-cis-decadienoyl-CoA + 2 H+  (peroxisome)
   Genes: ACOX3 or ACOX1
   Evidence: PMID 8973539, 10407780, 11356167

18. 2, 4-Dienoyl Coenzyme A Reductase (NADPH), EC 1.3.1.34
   2-trans-4-cis-decadienoyl-CoA + H+ + NADH => NAD+ + trans-3-decenoyl-CoA  (peroxisome)
   Genes: DECR1 or DECR2
   Evidence: PMID 7775433, 11356164

19. HMR_3323, EC 5.3.3.8
   (2E)-decenoyl-CoA <=> trans-3-decenoyl-CoA  (peroxisome)
   Genes: EHHADH and ECI2 and HADHA and ECI1

Subsystem: Beta oxidation of di-unsaturated fatty acids (n-6) (peroxisomal)